4-aminobutanoate degradation in Dichomitus squalens

Class: Amino-acid degradation. Proteins placed by automatic annotation (unreviewed entries).

Member: succinate-semialdehyde dehydrogenase (NAD(+)) (EC 1.2.1.24); succinate-semialdehyde dehydrogenase [NAD(P)(+)] (EC 1.2.1.16); succinate-semialdehyde dehydrogenase (NADP(+)) (EC 1.2.1.79). Genes: BD310DRAFT_822206 (A0A4Q9PS18)
  succinate semialdehyde + NAD(+) + H2O = succinate + NADH + 2 H(+) [RHEA:13217]
  succinate semialdehyde + NADP(+) + H2O = succinate + NADPH + 2 H(+) [RHEA:13213]
